Transport in Alteracholeplasma palmae J233
Subsystem of KBase model GCF_000968055.1, a genome-scale metabolic model of Alteracholeplasma palmae J233. It holds 39 reactions and 21 genes.
The model file names no subsystems; reactions are grouped by the subsystem or pathway that their identifiers have in BiGG, VMH, KEGG or MetaCyc, so a group may be only a fragment of its pathway.

reaction | equation | compartment | EC | gene rule | PMID
rxn05614_c0: L-methionine R-oxide transport via ABC system | H2O [cytosol] + ATP [cytosol] + L-methionine R-oxide [extracellular space] → ADP [cytosol] + Phosphate [cytosol] + H+ [cytosol] + L-methionine R-oxide [cytosol] | several | - | BN854_RS02780 and BN854_RS00290 and BN854_RS02785 and BN854_RS00295 | -
rxn10344_c0: Lead (Pb+2) ABC transporter | H2O [cytosol] + ATP [cytosol] + Pb [cytosol] → ADP [cytosol] + Phosphate [cytosol] + H+ [cytosol] + Pb [extracellular space] | several | - | BN854_RS04495 and BN854_RS05270 and BN854_RS05150 and BN854_RS03230 | -
rxn05542_c0: oligopeptide-transporting ATPase | H2O [cytosol] + ATP [cytosol] + L-alanylglycine [extracellular space] → ADP [cytosol] + Phosphate [cytosol] + H+ [cytosol] + L-alanylglycine [cytosol] | several | 3.6.3.23, 3.A.1.5.- | BN854_RS01155 or BN854_RS01150 or (BN854_RS01135 and BN854_RS00625) | -
rxn05545_c0: Dipeptide transport via ABC system (ala-thr) | H2O [cytosol] + ATP [cytosol] + ala-L-Thr-L [extracellular space] → ADP [cytosol] + Phosphate [cytosol] + H+ [cytosol] + ala-L-Thr-L [cytosol] | several | 3.A.1.5.- | BN854_RS01155 or BN854_RS01150 or (BN854_RS01135 and BN854_RS00625) | -
rxn05541_c0: Dipeptide transport via ABC system (ala-glu) | H2O [cytosol] + ATP [cytosol] + ala-L-glu-L [extracellular space] → ADP [cytosol] + Phosphate [cytosol] + H+ [cytosol] + ala-L-glu-L [cytosol] | several | 3.A.1.5.- | BN854_RS01155 or BN854_RS01150 or (BN854_RS01135 and BN854_RS00625) | -
rxn05647_c0: salicin transport via PEP:Pyr PTS | Phosphoenolpyruvate [cytosol] + Salicin [extracellular space] ⇌ Pyruvate [cytosol] + Salicin-6P [cytosol] | several | - | BN854_RS03115 | -
rxn05539_c0: oligopeptide-transporting ATPase | H2O [cytosol] + ATP [cytosol] + Cys-Gly [extracellular space] → ADP [cytosol] + Phosphate [cytosol] + H+ [cytosol] + Cys-Gly [cytosol] | several | 3.6.3.23, 3.A.1.5.- | BN854_RS01155 or BN854_RS01150 or (BN854_RS01135 and BN854_RS00625) | -
rxn05535_c0: oligopeptide-transporting ATPase | H2O [cytosol] + ATP [cytosol] + Gly-Met [extracellular space] → ADP [cytosol] + Phosphate [cytosol] + H+ [cytosol] + Gly-Met [cytosol] | several | 3.6.3.23, 3.A.1.5.- | BN854_RS01155 or BN854_RS01150 or (BN854_RS01135 and BN854_RS00625) | -
rxn05533_c0: oligopeptide-transporting ATPase | H2O [cytosol] + ATP [cytosol] + ala-L-asp-L [extracellular space] → ADP [cytosol] + Phosphate [cytosol] + H+ [cytosol] + ala-L-asp-L [cytosol] | several | 3.6.3.23, 3.A.1.5.- | BN854_RS01155 or BN854_RS01150 or (BN854_RS01135 and BN854_RS00625) | -
rxn12850_c0: Gly-Phe ABC transporters | H2O [cytosol] + ATP [cytosol] + Gly-Phe [extracellular space] → ADP [cytosol] + Phosphate [cytosol] + H+ [cytosol] + Gly-Phe [cytosol] | several | 3.A.1.5.- | BN854_RS01155 or BN854_RS01150 or (BN854_RS01135 and BN854_RS00625) | -
rxn05188_c0: ferrichrome transport via ABC system | H2O [cytosol] + ATP [cytosol] + Ferrichrome [extracellular space] → ADP [cytosol] + Phosphate [cytosol] + H+ [cytosol] + Ferrichrome [cytosol] | several | - | BN854_RS02930 | -
rxn12848_c0: Gly-Cys ABC transporters | H2O [cytosol] + ATP [cytosol] + Gly-Cys [extracellular space] → ADP [cytosol] + Phosphate [cytosol] + H+ [cytosol] + Gly-Cys [cytosol] | several | 3.A.1.5.- | BN854_RS01155 or BN854_RS01150 or (BN854_RS01135 and BN854_RS00625) | -
rxn05547_c0: oligopeptide-transporting ATPase | H2O [cytosol] + ATP [cytosol] + Gly-Gln [extracellular space] → ADP [cytosol] + Phosphate [cytosol] + H+ [cytosol] + Gly-Gln [cytosol] | several | 3.6.3.23, 3.A.1.5.- | BN854_RS01155 or BN854_RS01150 or (BN854_RS01135 and BN854_RS00625) | -
rxn10571_c0: Mg2+-importing ATPase | H2O [cytosol] + ATP [cytosol] + Mg [extracellular space] → ADP [cytosol] + Phosphate [cytosol] + H+ [cytosol] + Mg [cytosol] | several | 3.6.3.2, 7.2.2.m | - | -
rxn12851_c0: Gly-Try ABC transporters | H2O [cytosol] + ATP [cytosol] + Gly-Tyr [extracellular space] → ADP [cytosol] + Phosphate [cytosol] + H+ [cytosol] + Gly-Tyr [cytosol] | several | 3.A.1.5.- | BN854_RS01155 or BN854_RS01150 or (BN854_RS01135 and BN854_RS00625) | -
rxn05613_c0: L-methionine S-oxide transport via ABC system | H2O [cytosol] + ATP [cytosol] + L-Methionine S-oxide [extracellular space] → ADP [cytosol] + Phosphate [cytosol] + H+ [cytosol] + L-Methionine S-oxide [cytosol] | several | - | BN854_RS02780 and BN854_RS00290 and BN854_RS02785 and BN854_RS00295 | -
rxn05544_c0: oligopeptide-transporting ATPase | H2O [cytosol] + ATP [cytosol] + Ala-Leu [extracellular space] → ADP [cytosol] + Phosphate [cytosol] + H+ [cytosol] + Ala-Leu [cytosol] | several | 3.6.3.23, 3.A.1.5.- | BN854_RS01155 or BN854_RS01150 or (BN854_RS01135 and BN854_RS00625) | -
rxn05537_c0: oligopeptide-transporting ATPase | H2O [cytosol] + ATP [cytosol] + gly-asp-L [extracellular space] → ADP [cytosol] + Phosphate [cytosol] + H+ [cytosol] + gly-asp-L [cytosol] | several | 3.6.3.23 | BN854_RS01155 or BN854_RS01150 or (BN854_RS01135 and BN854_RS00625) | -
rxn05201_c0: Hypoxanthine ion-coupled transport | H+ [extracellular space] + HYXN [extracellular space] ⇌ H+ [cytosol] + HYXN [cytosol] | several | - | BN854_RS06570 | -
rxn05538_c0: Dipeptide transport via ABC system (gly-pro-L) | H2O [cytosol] + ATP [cytosol] + gly-pro-L [extracellular space] → ADP [cytosol] + Phosphate [cytosol] + H+ [cytosol] + gly-pro-L [cytosol] | several | 3.A.1.5.- | BN854_RS01155 or BN854_RS01150 or (BN854_RS01135 and BN854_RS00625) | -
rxn12849_c0: Gly-Leu ABC transporters | H2O [cytosol] + ATP [cytosol] + Gly-Leu [extracellular space] → ADP [cytosol] + Phosphate [cytosol] + H+ [cytosol] + Gly-Leu [cytosol] | several | 3.A.1.5.- | BN854_RS01155 or BN854_RS01150 or (BN854_RS01135 and BN854_RS00625) | -
rxn05223_c0: Biotin ABC transporter | H2O [cytosol] + ATP [cytosol] + BIOT [extracellular space] → ADP [cytosol] + Phosphate [cytosol] + H+ [cytosol] + BIOT [cytosol] | several | - | BN854_RS05515 | -
rxn05149_c0: ABC-type manganese permease complex | H2O [cytosol] + ATP [cytosol] + Mn2+ [extracellular space] → ADP [cytosol] + Phosphate [cytosol] + Mn2+ [cytosol] + H+ [cytosol] | several | 3.6.3.35, 3.A.1.15.-, 7.2.2.c | BN854_RS02855 and BN854_RS02860 and BN854_RS02870 and BN854_RS02865 | -
rxn05468_c0: O2 transport via diffusion | O2 [extracellular space] ⇌ O2 [cytosol] | several | - | - | -
rxn05534_c0: Dipeptide transport via ABC system (gly-glu) | H2O [cytosol] + ATP [cytosol] + gly-glu-L [extracellular space] → ADP [cytosol] + Phosphate [cytosol] + H+ [cytosol] + gly-glu-L [cytosol] | several | - | BN854_RS01155 or BN854_RS01150 or (BN854_RS01135 and BN854_RS00625) | -
rxn05540_c0: oligopeptide-transporting ATPase | H2O [cytosol] + ATP [cytosol] + Ala-Gln [extracellular space] → ADP [cytosol] + Phosphate [cytosol] + H+ [cytosol] + Ala-Gln [cytosol] | several | 3.6.3.23, 3.A.1.5.- | BN854_RS01155 or BN854_RS01150 or (BN854_RS01135 and BN854_RS00625) | -
rxn05197_c0: Uracil permease | H+ [extracellular space] + Uracil [extracellular space] ⇌ H+ [cytosol] + Uracil [cytosol] | several | 2.A.40.-.- | BN854_RS06520 | -
rxn05536_c0: Dipeptide transport via ABC system (met-ala) | H2O [cytosol] + ATP [cytosol] + met-L-ala-L [extracellular space] → ADP [cytosol] + Phosphate [cytosol] + H+ [cytosol] + met-L-ala-L [cytosol] | several | 3.A.1.5.- | BN854_RS01155 or BN854_RS01150 or (BN854_RS01135 and BN854_RS00625) | -
rxn05546_c0: Dipeptide transport via ABC system (gly-asn) | H2O [cytosol] + ATP [cytosol] + gly-asn-L [extracellular space] → ADP [cytosol] + Phosphate [cytosol] + H+ [cytosol] + gly-asn-L [cytosol] | several | 3.A.1.5.- | BN854_RS01155 or BN854_RS01150 or (BN854_RS01135 and BN854_RS00625) | -
rxn05543_c0: oligopeptide-transporting ATPase | H2O [cytosol] + ATP [cytosol] + Ala-His [extracellular space] → ADP [cytosol] + Phosphate [cytosol] + H+ [cytosol] + Ala-His [cytosol] | several | 3.6.3.23, 3.A.1.5.- | BN854_RS01155 or BN854_RS01150 or (BN854_RS01135 and BN854_RS00625) | -
rxn05467_c0: CO2 transporter via diffusion | CO2 [extracellular space] ⇌ CO2 [cytosol] | several | - | - | -
rxn10577_c0: Nitrogen exchange, diffusion | N2 [cytosol] → N2 [extracellular space] | several | - | - | -
rxn05651_c0: sulfate transport in via proton symport | Sulfate [extracellular space] + H+ [extracellular space] → Sulfate [cytosol] + H+ [cytosol] | several | 2.A.53.-.- | - | -
rxn10473_c0: chlorideion transport out via diffusion | Cl- [extracellular space] → Cl- [cytosol] | several | - | - | -
rxn10868_c0: ammonium transport out via K+ antiport | NH3 [extracellular space] + K+ [cytosol] → NH3 [cytosol] + K+ [extracellular space] | several | - | - | -
rxn05315_c0: ZN2t4 | Zn2+ [extracellular space] + H+ [cytosol] + K+ [cytosol] → Zn2+ [cytosol] + H+ [extracellular space] + K+ [extracellular space] | several | - | - | -
rxn10474_c0: cobalt transport in/out via permease (no H+) | Co2+ [extracellular space] → Co2+ [cytosol] | several | - | - | -
rxn10481_c0: Copper transport via ABC system | H2O [cytosol] + ATP [cytosol] + Cu2+ [extracellular space] → ADP [cytosol] + Phosphate [cytosol] + Cu2+ [cytosol] + H+ [cytosol] | several | - | BN854_RS04495 and BN854_RS05270 and BN854_RS05150 and BN854_RS03230 | -
rxn05528_c0: Copper-transporting ATPase | H2O [cytosol] + ATP [cytosol] + Cu2+ [cytosol] → ADP [cytosol] + Phosphate [cytosol] + Cu2+ [extracellular space] + H+ [cytosol] | several | 3.6.3.-, 3.6.3.4, 3.A.3.-.- | BN854_RS04495 and BN854_RS05270 and BN854_RS05150 and BN854_RS03230 | -

Genes: BN854_RS02780, BN854_RS00290, BN854_RS02785, BN854_RS00295, BN854_RS04495, BN854_RS05270, BN854_RS05150, BN854_RS03230, BN854_RS01155, BN854_RS01150, BN854_RS01135, BN854_RS00625, BN854_RS03115, BN854_RS02930, BN854_RS06570, BN854_RS05515, BN854_RS02855, BN854_RS02860, BN854_RS02870, BN854_RS02865, BN854_RS06520